Organism: Chryseobacterium lacus. Proteins placed by automatic annotation (unreviewed entries).

Member: UDP-glucose 4-epimerase (EC 5.1.3.2). Genes: galE (DQ356_08215, A0A368MZG1)
  UDP-alpha-D-glucose = UDP-alpha-D-galactose [RHEA:22168]

Pathway: galactose metabolism (carbohydrate metabolism) in Chryseobacterium lacus.
